Biological oxidations

Organism: Drosophila melanogaster
Source: Reactome R-DME-211859; GO: xenobiotic metabolic process (GO:0006805)

Inferred computationally, by protein orthology, from the curated human pathway; names of forms and residue numbers follow that pathway's proteins.

Part of: Metabolism
Contains the pathways:
- Phase II - Conjugation of compounds
- Aflatoxin activation and detoxification
- Phase I - Functionalization of compounds

Members (sub-pathways included) (99): AcCoAS, Ahcy, Aldh, Aldh-III, CG10175, CG10365, CG10561, CG10638, CG1492, CG15743, CG17636, CG2540, CG31075, CG32196, CG42750, CG4382, CG4390, CG44837, CG4752, CG4757, CG4829, CG5157, CG5282, CG5377, CG5653, CG5946, CG6034, CG6154, CG6414, CG6465, CG7460, CG7737, CG7789, CG8032, Cndp2, Cyp18a1, Cyp311a1, Cyp312a1, Cyp316a1, Cyp4aa1, Cyp4ac1, Cyp4ac2, Cyp4ac3, Cyp4ad1, Cyp4ae1, Cyp4c3, Cyp4d1, Cyp4d14, Cyp4d2, Cyp4d20, Cyp4d21, Cyp4d8, Cyp4e1, Cyp4e2, Cyp4e3, Cyp4g1, Cyp4g15, Cyp4p1, Cyp4p2, Cyp4p3, Cyp4s3, Fdh, Gclc, Gclm, Ggt-1, Gss2, GstO1, GstO2, GstO3, GstS1, GstT1, GstT2, GstT3, GstT4, GstZ2, HemK2, Hsp83, Jhe, Jhedup, Jheh1, Jheh2, Jheh3, Marc, Mgstl, Nrt, Sam-S, St4, Trmt112, UGP, Uxs, clt, frc, p23, phtm, sad, se, sgl, ss, tgo